Tryptophan metabolism - Kaistella flava (ex Peng et al. 2021)
KEGG pathway kfa00380
Organism: Kaistella flava (ex Peng et al. 2021) (Prokaryotes > Bacteria > Bacteroidota > Kaistella)
Derived from the reference map by orthology, which does not show that the pathway is active here.
Only part of this genome's gene assignments is listed here.
Class: Metabolism > Amino acid metabolism

Reactions:
* L-Tryptophan => Indole. L-Tryptophan + H2O <=> Indole + Pyruvate + Ammonia (R00673, EC 4.1.99.1). Catalysed by tryptophanase: Q73A0000_11910.
* 3-Hydroxyanthranilate => Cinnavalininate. 2 3-Hydroxyanthranilate + 4 Oxygen <=> Cinnavalininate + 2 Superoxide + 2 Hydrogen peroxide + 2 H+ (R02670, EC 1.11.1.6). Catalysed by catalase: Q73A0000_08320, Q73A0000_13560, Q73A0000_15510.
* Indole-3-acetaldehyde => Indole-3-acetate. Indole-3-acetaldehyde + NAD+ + H2O <=> Indole-3-acetate + NADH + H+ (R02678, EC 1.2.1.3). Catalysed by aldehyde dehydrogenase (NAD+): Q73A0000_06490, Q73A0000_15975.
* 2-Oxoadipate => Glutaryl-CoA. 2-Oxoadipate + CoA + NAD+ <=> Glutaryl-CoA + CO2 + NADH + H+ (R01933, EC 1.2.1.-). Catalysed by dihydrolipoyl dehydrogenase: lpdA (Q73A0000_01710), lpdA (Q73A0000_04135); 2-oxoglutarate dehydrogenase E2 component (dihydrolipoamide succinyltransferase): Q73A0000_02440, odhB (Q73A0000_06535).
* Glutaryl-CoA => Crotonoyl-CoA. Glutaryl-CoA + Electron-transferring flavoprotein <=> Crotonoyl-CoA + Reduced electron-transferring flavoprotein + CO2 (R02488, EC 1.3.8.6). Catalysed by glutaryl-CoA dehydrogenase: Q73A0000_03105.
* Acetoacetyl-CoA => Acetyl-CoA. 2 Acetyl-CoA <=> CoA + Acetoacetyl-CoA (R00238, EC 2.3.1.9). Catalysed by acetyl-CoA C-acetyltransferase: Q73A0000_04500.
* 5-Hydroxyindoleacetaldehyde => 5-Hydroxyindoleacetate. 5-Hydroxyindoleacetaldehyde + NAD+ + H2O <=> 5-Hydroxyindoleacetate + H+ + NADH (R04903, EC 1.2.1.3). Catalysed by aldehyde dehydrogenase (NAD+): Q73A0000_06490, Q73A0000_15975.
